Alanine, aspartate and glutamate metabolism in unclassified Ruminococcus (metagenomic species pangenome msp_1985)
Subsystem of Gut microbiome atlas model msp_1985, a genome-scale metabolic model of unclassified Ruminococcus (metagenomic species pangenome msp_1985). It holds 11 reactions.
The model file names no subsystems; reactions are grouped by the subsystem or pathway that their identifiers have in BiGG, VMH, KEGG or MetaCyc, so a group may be only a fragment of its pathway.

1. L-Glutamate:NADP+ oxidoreductase (deaminating) (rxn00184), EC 1.4.1.3, 1.4.1.4
   NADPH + NH3 + 2-Oxoglutarate + H+ → H2O + NADP + L-Glutamate  (cytosol)

2. L-Glutamate:ammonia ligase (ADP-forming) (rxn00187), EC 6.3.1.2
   ATP + NH3 + L-Glutamate → ADP + Phosphate + L-Glutamine + H+  (cytosol)

3. L-Glutamate:NADP+ oxidoreductase (transaminating) (rxn00085), EC 1.4.1.13
   NADPH + 2-Oxoglutarate + L-Glutamine + H+ → NADP + 2 L-Glutamate  (cytosol)

4. L-Aspartate:2-oxoglutarate aminotransferase (rxn00260), EC 2.6.1.1
   2-Oxoglutarate + L-Aspartate ⇌ L-Glutamate + Oxaloacetate  (cytosol)

5. 4-Aminobutanoate:2-oxoglutarate aminotransferase (rxn01204), EC 2.6.1.19
   2-Oxoglutarate + GABA ⇌ L-Glutamate + 4-Oxobutanoate  (cytosol)

6. L-Glutamine amidohydrolase (rxn00189), EC 3.5.1.2, 3.5.1.38, 6.3.5.5
   H2O + L-Glutamine → NH3 + L-Glutamate  (cytosol)

7. L-aspartate:L-glutamine amido-ligase (AMP-forming) (rxn00416), EC 6.3.5.4
   H2O + ATP + L-Aspartate + L-Glutamine → PPi + AMP + L-Glutamate + L-Asparagine  (cytosol)

8. L-Glutamine:D-fructose-6-phosphate aminotransferase (hexose (rxn00555), EC 2.6.1.16
   L-Glutamine + D-fructose-6-phosphate → L-Glutamate + D-Glucosamine phosphate  (cytosol)

9. L-Aspartic acid:oxygen oxidoreductase (deaminating) (rxn00262), EC 1.4.3.2, 1.4.3.16
   H2O + O2 + L-Aspartate → NH3 + H2O2 + Oxaloacetate  (cytosol)

10. L-Aspartate:ammonia ligase (AMP-forming) (rxn00340), EC 6.3.1.1
   ATP + NH3 + L-Aspartate → PPi + AMP + L-Asparagine  (cytosol)

11. N-(L-Argininosuccinate) arginie-lyase (rxn00802), EC 4.3.2.1
   L-Argininosuccinate → L-Arginine + Fumarate  (cytosol)